Glycerophospholipid metabolism in Vibrio mimicus

Class: Membrane lipid metabolism. Proteins placed by automatic annotation (unreviewed entries).

Member: glycerol-3-phosphate dehydrogenase [NAD(P)(+)] (EC 1.1.1.94); glycerol-3-phosphate dehydrogenase (NAD(+)) (EC 1.1.1.8). Genes: gpsA (AL544_012310, A0A2J9UZ57)
  sn-glycerol 3-phosphate + NAD(+) = dihydroxyacetone phosphate + NADH + H(+) [RHEA:11092]
  sn-glycerol 3-phosphate + NADP(+) = dihydroxyacetone phosphate + NADPH + H(+) [RHEA:11096]
